Isomerases: intramolecular oxidoreductases (EC 5.3) in the metabolic network rhea_CAUVN of Caulobacter vibrioides (strain NA1000 / CB15N) (Caulobacter crescentus)

- trans-2-decenoyl-[acyl-carrier-protein] isomerase: (2E)-decenoyl-[ACP] <=> (3Z)-decenoyl-[ACP] [generic compartment 1]. Genes: CCNA_03836. EC 5.3.3.14
- glucuronate isomerase: D-glucuronate + H(+) <=> beta-D-fructuronic acid [generic compartment 1]. Genes: CCNA_01557. EC 5.3.1.12
- glucuronate isomerase: aldehydo-D-galacturonate <=> keto-D-tagaturonate [generic compartment 1]. Genes: CCNA_01557. EC 5.3.1.12
- glucose-6-phosphate isomerase: alpha-D-glucose 6-phosphate <=> beta-D-fructose 6-phosphate [generic compartment 1]. Genes: CCNA_00222. EC 5.3.1.9
- ribose-5-phosphate isomerase: aldehydo-D-ribose 5-phosphate <=> D-ribulose 5-phosphate [generic compartment 1]. Genes: CCNA_02388. EC 5.3.1.6
- 5-dehydro-4-deoxy-D-glucuronate isomerase: 5-dehydro-4-deoxy-D-glucuronate <=> 3-deoxy-D-glycero-2,5-hexodiulosonate [generic compartment 1]. Genes: CCNA_01558. EC 5.3.1.17
